# Protein biosynthesis > organelle machinery > mitochondrial ribosome > small ribosomal subunit proteome > component mtRPS17

Organism: Setaria viridis
Source: MapMan bin assignment (PLAZA 5.0)

Genes assigned to this bin (1):
- LOC117852248 (uncharacterized LOC117852248)

Identifier: 17.7.1.2.15
Parent bin: Protein biosynthesis > organelle machinery > mitochondrial ribosome > small ribosomal subunit proteome
